Organism: Thermoclostridium stercorarium sub stercorarium DSM 8532, genome GCF_000331995.1 (Clostridia); 2 of 33 orthologous groups of one pathway present.

- Rpl7Ae, Ribosomal protein L7Ae (RNA K-turn-binding protein) (COG1358): CST_RS05100 (WP_034837941.1, 109 aa), CST_RS12485 (WP_015360293.1, 81 aa)
- RPL14A, Ribosomal protein L14E/L6E/L27E (COG2163): CST_RS12260 (WP_015360248.1, 96 aa)
Not found in this genome: RPP1A (COG2058), RPL13 (COG4352), RPL15A (COG1632), RPL18A (COG1727), RPL19A (COG2147), RPL20A (COG2157), RPL21A (COG2139), RPL24A (COG2075), RPL30E (COG1911), RPL31A (COG2097), Rpl32e (COG1717), RPL34A (COG2174), Rpl35A (COG2451), RPL43A (COG1997), RPL37A (COG2126), RPL39 (COG2167), RPL40A (COG1552), RPL42A (COG1631), RPS3A (COG1890), RPS4A (COG1471), RPS6A (COG2125), RPS8A (COG2007), RPS17A (COG1383), RPS19A (COG2238), RPS24A (COG2004), RPS25 (COG4901), RPS26B (COG4830), RPS27ae (COG1998), RPS27A (COG2051), RPS28A (COG2053), RPS30 (COG4919)

Pathway or system: Archaeal ribosomal proteins.
